Organism: Actinomadura bangladeshensis. Proteins placed by automatic annotation (unreviewed entries).

Member: assimilatory sulfite reductase (ferredoxin) (EC 1.8.7.1). Genes: nirB (E1284_11930, A0A4R4P8V7)
  hydrogen sulfide + 6 oxidized [2Fe-2S]-[ferredoxin] + 3 H2O = sulfite + 6 reduced [2Fe-2S]-[ferredoxin] + 7 H(+) [RHEA:23132]

Pathway: nitrate reduction (assimilation) (nitrogen metabolism) in Actinomadura bangladeshensis.
